Hexose metabolism in Photobacterium frigidiphilum

Class: Carbohydrate metabolism. Proteins placed by automatic annotation (unreviewed entries).

Member: aldose 1-epimerase (EC 5.1.3.3). Genes: galM (C9J12_26135, A0A2T3J7I0)
  alpha-D-glucose = beta-D-glucose [RHEA:10264]
